Ligand: PATR-DRA
Organism: Pan troglodytes

Receptors in cell-cell communication lists:
CD4 (T-cell surface glycoprotein CD4): listed by ConnectomeDB2025; inferred from the human pair; PMID 11535811